# Valine, leucine and isoleucine degradation - Pseudocoprococcus catus
KEGG pathway cct00280
Organism: Pseudocoprococcus catus (Prokaryotes > Bacteria > Clostridia > Pseudocoprococcus)
The steps and any description are KEGG's general ones. This genome's genes are matched to them by orthology.
Class: Metabolism > Amino acid metabolism

## Reactions
  L-Leucine <=> 4-Methyl-2-oxopentanoate. L-Leucine + 2-Oxoglutarate <=> 4-Methyl-2-oxopentanoate + L-Glutamate (R01090, EC 2.6.1.42). Catalysed by branched-chain amino acid aminotransferase: CC1_24940.
  (S)-Methylmalonyl-CoA <=> (R)-Methylmalonyl-CoA. (R)-Methylmalonyl-CoA <=> (S)-Methylmalonyl-CoA (R02765, EC 5.1.99.1). Catalysed by methylmalonyl-CoA/ethylmalonyl-CoA epimerase: CC1_11620.
  2-Methylacetoacetyl-CoA => Propanoyl-CoA + Acetyl-CoA. Propanoyl-CoA + Acetyl-CoA <=> CoA + 2-Methylacetoacetyl-CoA (R00927, EC 2.3.1.16). Catalysed by acetyl-CoA acyltransferase: CC1_14970, CC1_30790.
  Acetyl-CoA <=> Acetoacetyl-CoA. 2 Acetyl-CoA <=> CoA + Acetoacetyl-CoA (R00238, EC 2.3.1.16, 2.3.1.9). Catalysed by acetyl-CoA C-acetyltransferase: CC1_15940, CC1_18420; acetyl-CoA acyltransferase: CC1_14970, CC1_30790.
  (S)-Methylmalonate semialdehyde => Methylmalonate. (S)-Methylmalonate semialdehyde + NAD+ + H2O <=> Methylmalonate + NADH + H+ (R03869, EC 1.2.1.3). Catalysed by aldehyde dehydrogenase (NAD+): CC1_31970, CC1_34210.
  L-Valine <=> 3-Methyl-2-oxobutanoic acid. L-Valine + 2-Oxoglutarate <=> 3-Methyl-2-oxobutanoic acid + L-Glutamate (R01214, EC 2.6.1.42). Catalysed by branched-chain amino acid aminotransferase: CC1_24940.
  L-Isoleucine <=> (S)-3-Methyl-2-oxopentanoic acid. L-Isoleucine + 2-Oxoglutarate <=> (S)-3-Methyl-2-oxopentanoic acid + L-Glutamate (R02199, EC 2.6.1.42). Catalysed by branched-chain amino acid aminotransferase: CC1_24940.
